A KEGG organism pathway
Organism: Megalodesulfovibrio gigas (Prokaryotes > Bacteria > Thermodesulfobacteriota > Megalodesulfovibrio)
Genes are placed on KEGG's reference pathway by orthology. The organism may not use every step.

## Reactions
- Chloroacetaldehyde => Chloroacetic acid. Chloroacetaldehyde + NAD+ + H2O <=> Chloroacetic acid + NADH + H+ (R05286, EC 1.2.1.3). Catalysed by aldehyde dehydrogenase (NAD+): ald (DGI_0746).
- trans-3-Chloro-2-propene-1-ol => trans-3-Chloroallyl aldehyde. trans-3-Chloro-2-propene-1-ol + NAD+ <=> trans-3-Chloroallyl aldehyde + NADH + H+ (R05233, EC 1.1.1.1). Catalysed by alcohol dehydrogenase: DGI_1044; alcohol dehydrogenase: DGI_1047.
- trans-3-Chloroallyl aldehyde => trans-3-Chloroacrylic acid. trans-3-Chloroallyl aldehyde + H2O <=> trans-3-Chloroacrylic acid + 2 H+ (R05237, EC 1.2.1.3). Catalysed by aldehyde dehydrogenase (NAD+): ald.
- cis-3-Chloro-2-propene-1-ol => cis-3-Chloroallyl aldehyde. cis-3-Chloro-2-propene-1-ol + NAD+ <=> cis-3-Chloroallyl aldehyde + NADH + H+ (R05234, EC 1.1.1.1). Catalysed by alcohol dehydrogenase: DGI_1044; alcohol dehydrogenase: DGI_1047.
- cis-3-Chloroallyl aldehyde => cis-3-Chloroacrylic acid. cis-3-Chloroallyl aldehyde + H2O <=> cis-3-Chloroacrylic acid + 2 H+ (R05238, EC 1.2.1.3). Catalysed by aldehyde dehydrogenase (NAD+): ald.
- Acetylene => Ethylene. Acetylene + Reduced ferredoxin + 2 H+ + ATP + H2O <=> Ethylene + Oxidized ferredoxin + ADP + Orthophosphate (R05496, EC 1.18.6.1). Catalysed by nitrogenase molybdenum-iron protein alpha chain: DGI_1277; nitrogenase iron protein NifH: nifH (DGI_1280); nitrogenase molybdenum-iron protein beta chain: DGI_1276.

The pathway described above: Chloroalkane and chloroalkene degradation - Megalodesulfovibrio gigas
KEGG pathway dgg00625
Class: Metabolism > Xenobiotics biodegradation and metabolism
